Peptidoglycan biosynthesis in Noviherbaspirillum cavernae

Class: Cell wall biogenesis. Proteins placed by automatic annotation (unreviewed entries).

Member: D-alanine--D-alanine ligase (EC 6.3.2.4). Genes: ddl (D3870_02580, A0A418WXY2)
  2 D-alanine + ATP = D-alanyl-D-alanine + ADP + phosphate + H(+) [RHEA:11224]
Member: UDP-N-acetylmuramate dehydrogenase (EC 1.3.1.98). Genes: murB (D3870_05685, A0A418WZT5)
  UDP-N-acetyl-alpha-D-muramate + NADP(+) = UDP-N-acetyl-3-O-(1-carboxyvinyl)-alpha-D-glucosamine + NADPH + H(+) [RHEA:12248]
Member: glutamate racemase (EC 5.1.1.3). Genes: murI (D3870_12205, A0A418X2L2)
  L-glutamate = D-glutamate [RHEA:12813]
Member: UDP-N-acetylmuramoyl-L-alanine--D-glutamate ligase (EC 6.3.2.9). Genes: murD (D3870_02560, A0A418WXW9)
  UDP-N-acetyl-alpha-D-muramoyl-L-alanine + D-glutamate + ATP = UDP-N-acetyl-alpha-D-muramoyl-L-alanyl-D-glutamate + ADP + phosphate + H(+) [RHEA:16429]
Member: UDP-N-acetylglucosamine 1-carboxyvinyltransferase (EC 2.5.1.7). Genes: murA (D3870_15755, A0A418X454)
  phosphoenolpyruvate + UDP-N-acetyl-alpha-D-glucosamine = UDP-N-acetyl-3-O-(1-carboxyvinyl)-alpha-D-glucosamine + phosphate [RHEA:18681]
Member: UDP-N-acetylmuramate--L-alanine ligase (EC 6.3.2.8). Genes: murC (D3870_02575, A0A418WXU5)
  UDP-N-acetyl-alpha-D-muramate + L-alanine + ATP = UDP-N-acetyl-alpha-D-muramoyl-L-alanine + ADP + phosphate + H(+) [RHEA:23372]
Member: UDP-N-acetylmuramoyl-L-alanyl-D-glutamate--2,6-diaminopimelate ligase (EC 6.3.2.13). Genes: murE (D3870_02545, A0A418WXS6)
  UDP-N-acetyl-alpha-D-muramoyl-L-alanyl-D-glutamate + meso-2,6-diaminopimelate + ATP = UDP-N-acetyl-alpha-D-muramoyl-L-alanyl-gamma-D-glutamyl-meso-2,6-diaminopimelate + ADP + phosphate + H(+) [RHEA:23676]
Member: peptidoglycan glycosyltransferase (EC 2.4.99.28). Genes: D3870_20655 (A0A418WVW6), ftsW (D3870_02565, A0A418WXT3), mtgA (D3870_02915, A0A418WY07), D3870_15950 (A0A418X488), D3870_18060 (A0A418X588), rodA (D3870_01350, A0A418X5K2)
  [GlcNAc-(1->4)-Mur2Ac(oyl-L-Ala-gamma-D-Glu-L-Lys-D-Ala-D-Ala)](n)-di-trans,octa-cis-undecaprenyl diphosphate + beta-D-GlcNAc-(1->4)-Mur2Ac(oyl-L-Ala-gamma-D-Glu-L-Lys-D-Ala-D-Ala)-di-trans,octa-cis-undecaprenyl diphosphate = [GlcNAc-(1->4)-Mur2Ac(oyl-L-Ala-gamma-D-Glu-L-Lys-D-Ala-D-Ala)](n+1)-di-trans,octa-cis-undecaprenyl diphosphate + di-trans,octa-cis-undecaprenyl diphosphate + H(+) [RHEA:23708]
Member: UDP-N-acetylmuramoyl-tripeptide--D-alanyl-D-alanine ligase (EC 6.3.2.10). Genes: murF (D3870_02550, A0A418WY78)
  D-alanyl-D-alanine + UDP-N-acetyl-alpha-D-muramoyl-L-alanyl-gamma-D-glutamyl-meso-2,6-diaminopimelate + ATP = UDP-N-acetyl-alpha-D-muramoyl-L-alanyl-gamma-D-glutamyl-meso-2,6-diaminopimeloyl-D-alanyl-D-alanine + ADP + phosphate + H(+) [RHEA:28374]
Member: phospho-N-acetylmuramoyl-pentapeptide-transferase (EC 2.7.8.13). Genes: mraY (D3870_02555, A0A418WXT6)
  UDP-N-acetyl-alpha-D-muramoyl-L-alanyl-gamma-D-glutamyl-meso-2,6-diaminopimeloyl-D-alanyl-D-alanine + di-trans,octa-cis-undecaprenyl phosphate = di-trans,octa-cis-undecaprenyl diphospho-N-acetyl-alpha-D-muramoyl-L-alanyl-D-glutamyl-meso-2,6-diaminopimeloyl-D-alanyl-D-alanine + UMP [RHEA:28386]
Member: undecaprenyldiphospho-muramoylpentapeptide beta-N-acetylglucosaminyltransferase (EC 2.4.1.227). Genes: murG (D3870_02570, A0A418WXU6)
  di-trans,octa-cis-undecaprenyl diphospho-N-acetyl-alpha-D-muramoyl-L-alanyl-D-glutamyl-meso-2,6-diaminopimeloyl-D-alanyl-D-alanine + UDP-N-acetyl-alpha-D-glucosamine = di-trans,octa-cis-undecaprenyl diphospho-[N-acetyl-alpha-D-glucosaminyl-(1->4)]-N-acetyl-alpha-D-muramoyl-L-alanyl-D-glutamyl-meso-2,6-diaminopimeloyl-D-alanyl-D-alanine + UDP + H(+) [RHEA:31227]
Other members. Genes: D3870_00660 (A0A418WXA7), mrdA (D3870_01345, A0A418WXC8), ftsI (D3870_02540, A0A418WY46), D3870_11850 (A0A418X2D1), murJ (D3870_12705, A0A418X2S3), D3870_01485 (A0A418X5J7)
